S-adenosyl-L-methionine biosynthesis in Hymenobacter lapidarius

Class: Amino-acid biosynthesis. Proteins placed by automatic annotation (unreviewed entries).

Sub-pathway: S-adenosyl-L-methionine from L-methionine
Step 1 of 1: methionine adenosyltransferase (EC 2.5.1.6). Genes: metK (BEN47_03960, A0A1G1SXW5)
  L-methionine + ATP + H2O = S-adenosyl-L-methionine + phosphate + diphosphate [RHEA:21080]
